AMP biosynthesis via salvage pathway in Liquorilactobacillus uvarum DSM 19971

Class: Purine metabolism. Proteins placed by automatic annotation (unreviewed entries).

Sub-pathway: AMP from ADP
Step 1 of 1: adenylate kinase (EC 2.7.4.3). Genes: adk (FD20_GL000815, A0A0R1Q3N4)
  AMP + ATP = 2 ADP [RHEA:12973]

Sub-pathway: AMP from adenine
Step 1 of 1: adenine phosphoribosyltransferase (EC 2.4.2.7). Genes: apt (FD20_GL001354, A0A0R1Q1T8)
  AMP + diphosphate = 5-phospho-alpha-D-ribose 1-diphosphate + adenine [RHEA:16609]
